Organism: Chenopodium quinoa
Source: MapMan bin assignment (MapMan store resource 546)

Genes assigned to this bin (2):
- aur62025367-ra
- aur62028383-ra

MapMan bin: DNA damage response > nucleotide excision repair (NER) > multi-functional TFIIh complex > CAK kinase module > scaffolding subunit TFB3
Identifier: 14.6.3.1.1
Parent bin: DNA damage response > nucleotide excision repair (NER) > multi-functional TFIIh complex > CAK kinase module
